Multi-process regulation > phosphatidylinositol and inositol phosphate system > degradation > inositol-polyphosphate 1-phosphatase (SAL)
Solanum tuberosum, MapMan bin assignment (PLAZA 5.0)

Identifier: 27.5.2.3
Parent bin: Multi-process regulation > phosphatidylinositol and inositol phosphate system > degradation

Genes assigned to this bin (1):
- LOC102601366 (SAL1 phosphatase-like)
